Adamtsl3
Organism: Mus musculus (translated from human by orthology)
Evidence: text mining, prediction, high-throughput screens or automatic expansion of pathway diagrams; not curated as such by hand
Identifier: G3UXC7

Text-mined or predicted regulation:
1. Transcription factors without a cited paper, each regulates transcription of Adamtsl3: Cebpa, Ctcf, Egr1, Ets1, Fos, Foxa1, Gata3, Hnf4a, Mitf, Sox2, Spi1, Tfap2c [PAZAR, DoRothEA confidence D]; Esr1 [ARACNe-GTEx, PAZAR, DoRothEA confidence D]; Etv1 [ARACNe-GTEx, ReMap, DoRothEA confidence C]; Pou2f1 [ReMap, DoRothEA confidence D]; Stat1 [HOCOMOCO, PAZAR, DoRothEA confidence C]